# Fluorobenzoate degradation - Mycolicibacterium aubagnense
KEGG pathway maub00364
Organism: Mycolicibacterium aubagnense (Prokaryotes > Bacteria > Actinomycetota > Mycolicibacterium)
The steps and any description are KEGG's general ones. This genome's genes are matched to them by orthology.
Only part of this genome's gene assignments is listed here.
Class: Metabolism > Xenobiotics biodegradation and metabolism

Reactions:
- 5-Fluoromuconolactone => 2-Maleylacetate. 5-Fluoromuconolactone + H2O <=> 2-Maleylacetate + Hydrofluoric acid (R08120, EC 3.1.1.45). Catalysed by carboxymethylenebutenolidase: MAUB_01400, MAUB_56060.
- 4-Fluoromuconolactone => 2-Maleylacetate. 4-Fluoromuconolactone + H2O <=> 2-Maleylacetate + Hydrofluoric acid (R08121, EC 3.1.1.45). Catalysed by carboxymethylenebutenolidase: MAUB_01400, MAUB_56060.
